Galactose metabolism in Tatumella morbirosei

Class: Carbohydrate metabolism. Proteins placed by automatic annotation (unreviewed entries).

Member: galactokinase (EC 2.7.1.6). Genes: galK (HA49_09365, A0A095T998)
  alpha-D-galactose + ATP = alpha-D-galactose 1-phosphate + ADP + H(+) [RHEA:13553]
Member: UDP-glucose--hexose-1-phosphate uridylyltransferase (EC 2.7.7.12). Genes: HA49_09370 (A0A095T9P5)
  alpha-D-galactose 1-phosphate + UDP-alpha-D-glucose = alpha-D-glucose 1-phosphate + UDP-alpha-D-galactose [RHEA:13989]
Member: UDP-glucose 4-epimerase (EC 5.1.3.2). Genes: HA49_15720 (A0A095VBZ2)
  UDP-alpha-D-glucose = UDP-alpha-D-galactose [RHEA:22168]
